Phospholipid biosynthesis in Radiobacillus deserti TKL69

Genome GCF_007301515.1 (Bacilli); 5 of 8 orthologous groups present.

- PlsC, 1-acyl-sn-glycerol-3-phosphate acyltransferase (COG0204; EC 2.3.1.51): FN924_RS03455 (WP_143892079.1, 242 aa), FN924_RS09935 (WP_143894089.1, 193 aa)
  a 1-acyl-sn-glycero-3-phosphate + an acyl-CoA = a 1,2-diacyl-sn-glycero-3-phosphate + CoA
- Cls, Phosphatidylserine/phosphatidylglycerophosphate/cardiolipin synthase (COG1502; EC 2.7.8.8): FN924_RS17030 (WP_143896552.1, 480 aa)
  a CDP-1,2-diacyl-sn-glycerol + L-serine = a 1,2-diacyl-sn-glycero-3-phospho-L-serine + CMP + H(+)
- PgsA, Phosphatidylglycerophosphate synthase (COG0558; EC 2.7.8.5): FN924_RS08715 (WP_143893639.1, 192 aa)
  a CDP-1,2-diacyl-sn-glycerol + sn-glycerol 3-phosphate = a 1,2-diacyl-sn-glycero-3-phospho-(1'-sn-glycero-3'-phosphate) + CMP + H(+)
- PgpA, Phosphatidylglycerophosphatase A (COG1267; EC 3.1.3.27): FN924_RS12770 (WP_143897215.1, 170 aa)
  a 1,2-diacyl-sn-glycero-3-phospho-(1'-sn-glycero-3'-phosphate) + H2O = a 1,2-diacyl-sn-glycero-3-phospho-(1'-sn-glycerol) + phosphate
- PgpB, Membrane-associated phospholipid phosphatase (COG0671; EC 3.1.3.27): FN924_RS05820 (WP_158633948.1, 218 aa), FN924_RS09340 (WP_143893863.1, 244 aa), FN924_RS18170 (WP_228409508.1, 143 aa)
  a 1,2-diacyl-sn-glycero-3-phospho-(1'-sn-glycero-3'-phosphate) + H2O = a 1,2-diacyl-sn-glycero-3-phospho-(1'-sn-glycerol) + phosphate
Not found in this genome: PlsB (COG2937), CdsA (COG0575), Psd (COG0688)
